A KEGG organism pathway
Organism: Corynebacterium glucuronolyticum (Prokaryotes > Bacteria > Actinomycetota > Corynebacterium)
The steps and any description are KEGG's general ones. This genome's genes are matched to them by orthology.

## Reaction sequence 1
1. D-Galactose <=> alpha-D-Galactose (R10619, EC 5.1.3.3). Catalysed by aldose 1-epimerase: I6J20_04125.
2. alpha-D-Galactose => alpha-D-Galactose 1-phosphate. ATP + alpha-D-Galactose <=> ADP + alpha-D-Galactose 1-phosphate (R01092, EC 2.7.1.6). Catalysed by galactokinase: I6J20_01390, galK (I6J20_04105).
3. alpha-D-Galactose 1-phosphate + UDP-glucose <=> UDP-alpha-D-galactose + D-Glucose 1-phosphate. UDP-glucose + alpha-D-Galactose 1-phosphate <=> D-Glucose 1-phosphate + UDP-alpha-D-galactose (R00955, EC 2.7.7.12). Catalysed by UDPglucose--hexose-1-phosphate uridylyltransferase: galT (I6J20_04110).
4. UDP-alpha-D-galactose <=> UDP-glucose. UDP-glucose <=> UDP-alpha-D-galactose (R00291, EC 5.1.3.2). Catalysed by UDP-glucose 4-epimerase: galE (I6J20_02760), I6J20_08010.

## Further reactions
* UDP-alpha-D-galactose <=> UDP-alpha-D-galactofuranose (R00505, EC 5.4.99.9). Catalysed by UDP-galactopyranose mutase: glf (I6J20_10850).
* D-Tagatose 6-phosphate <=> D-Tagatose 1,6-bisphosphate. D-Tagatose 6-phosphate + ATP <=> D-Tagatose 1,6-bisphosphate + ADP (R03236, EC 2.7.1.11). Catalysed by ATP-dependent phosphofructokinase / diphosphate-dependent phosphofructokinase: I6J20_04715.
* alpha-D-Glucose <=> alpha-D-Glucose 6-phosphate. ATP + alpha-D-Glucose <=> ADP + alpha-D-Glucose 6-phosphate (R01786, EC 2.7.1.2). Catalysed by glucokinase: I6J20_00420, I6J20_01660.
* Sucrose => D-Glucose + D-Fructose. Sucrose + H2O <=> D-Fructose + D-Glucose (R00801, EC 3.2.1.26). Catalysed by beta-fructofuranosidase: I6J20_05340, I6J20_09340, I6J20_11015.
* Raffinose => Melibiose. Raffinose + H2O <=> Melibiose + D-Fructose (R02410, EC 3.2.1.26). Catalysed by beta-fructofuranosidase: I6J20_05340, I6J20_09340, I6J20_11015.
* Stachyose => D-Gal alpha 1->6D-Gal alpha 1->6D-Glucose. Stachyose + H2O <=> D-Gal alpha 1->6D-Gal alpha 1->6D-Glucose + D-Fructose (R03635, EC 3.2.1.26). Catalysed by beta-fructofuranosidase: I6J20_05340, I6J20_09340, I6J20_11015.
* D-Glucose 1-phosphate <=> UDP-glucose. UTP + D-Glucose 1-phosphate <=> Diphosphate + UDP-glucose (R00289, EC 2.7.7.9). Catalysed by UTP--glucose-1-phosphate uridylyltransferase: I6J20_05835.
* D-Glucose 1-phosphate <=> alpha-D-Glucose 6-phosphate (R00959, EC 5.4.2.2). Catalysed by phosphoglucomutase: I6J20_00105.

This pathway is Galactose metabolism - Corynebacterium glucuronolyticum.
KEGG pathway cglu00052
Class: Metabolism > Carbohydrate metabolism

## Modules complete in this genome
* Galactose degradation, Leloir pathway, galactose => alpha-D-glucose-1P (M00632)
* UDP-Gal biosynthesis, Gal => UDP-Gal (M00554)
* UDP-Galf biosynthesis, UDP-Glc => UDP-Galf (M01004)
